Target: Trib3
Organism: Rattus norvegicus (translated from human by orthology)
Identifier: Q9WTQ6
Protein name: Tribbles homolog 3

Regulation collected from pathway and interaction resources:
- Akt1 (RAC-alpha serine/threonine-protein kinase) acts on Trib3 [BioGRID, HINT, HPRD, Lit-BM-17, PhosphoPoint; PMID 30071535, 12791994, 31844113]
- A0A8I6APD1 activates Trib3 [Lit-BM-17, Wang; PMID 18276110]
- Elavl1 (ELAV-like protein 1) activates Trib3 [SPIKE; PMID 18408768]
- Signalling regulators without a cited paper, each activates Trib3: Ppara [KEGG]
- Atf4 (Cyclic AMP-dependent transcription factor ATF-4) induces transcription of Trib3 [ExTRI, GOA, ReMap, TRRUST, DoRothEA confidence A; PMID 15775988, 15781252, 18408768, 18940792, 20592469, 21068199, 21220698]
- Ddit3 induces transcription of Trib3 [ARACNe-GTEx, ExTRI, GEREDB, GOA, SIGNOR, TRRUST, DoRothEA confidence A; PMID 15775988, 16949670, 18940792, 19164449, 19566842, 21068199]
- Cebpb (CCAAT/enhancer-binding protein beta) induces transcription of Trib3 [ENCODE-proximal, ExTRI, NTNU.Curated; PMID 16949670, 19164449, 21203563]
- Ppara (Peroxisome proliferator-activated receptor alpha) induces transcription of Trib3 [ExTRI, GEREDB, NTNU.Curated; PMID 16949670, 20461355]
- Atf2 (Cyclic AMP-dependent transcription factor ATF-2) induces transcription of Trib3 [ExTRI, NTNU.Curated; PMID 21203563]
- Ppargc1a induces transcription of Trib3 [NTNU.Curated; PMID 20461355]
- Ppargc1b (Peroxisome proliferator-activated receptor gamma coactivator 1-beta) induces transcription of Trib3 [NTNU.Curated; PMID 20461355]
- Rela represses transcription of Trib3 [RegNetwork, TRED, TRRUST, DoRothEA confidence A; PMID 12736262]
- Rxra induces transcription of Trib3 [NTNU.Curated; PMID 20461355]
- Srebf1 (Sterol regulatory element-binding protein 1) induces transcription of Trib3 [ExTRI, GEREDB, NTNU.Curated, ReMap, DoRothEA confidence D; PMID 20461355]
- Transcription factors without a cited paper, each regulates transcription of Trib3: E2f4 [HOCOMOCO, RegNetwork, TRED, DoRothEA confidence C]
- Binding partners, no direction known: Bcl6 [HINT, HuRI, IntAct, SPIKE; PMID 16147992, 32296183, 17145710]; Bmpr2 [InnateDB, Lit-BM-17; PMID 17576816]